RNA processing > RNA modification > tRNA methylation > TRM7-TRM732/TRM734 tRNA cytidine/guanosine-methyltransferase complex
Magnolia biondii, MapMan bin assignment (PLAZA 5.0)

Identifier: 16.5.7.2
Parent bin: RNA processing > RNA modification > tRNA methylation
Child terms with annotated genes: RNA processing > RNA modification > tRNA methylation > TRM7-TRM732/TRM734 tRNA cytidine/guanosine-methyltransferase complex > component TRM732 (1); RNA processing > RNA modification > tRNA methylation > TRM7-TRM732/TRM734 tRNA cytidine/guanosine-methyltransferase complex > component TRM734 (1)

RNA processing > RNA modification > tRNA methylation > TRM7-TRM732/TRM734 tRNA cytidine/guanosine-methyltransferase complex > component TRM732 (1):
- MBI05_g35450_MAGBIO

RNA processing > RNA modification > tRNA methylation > TRM7-TRM732/TRM734 tRNA cytidine/guanosine-methyltransferase complex > component TRM734 (1):
- MBI18_g09625_MAGBIO
